L-histidine degradation into L-glutamate in Streptomyces netropsis

Class: Amino-acid degradation. Proteins placed by automatic annotation (unreviewed entries).

Sub-pathway: N-formimidoyl-L-glutamate from L-histidine
Step 1 of 3: histidine ammonia-lyase (EC 4.3.1.3). Genes: hutH (FHS38_002185, A0A7W7LAP5)
  L-histidine = trans-urocanate + NH4(+) [RHEA:21232]
Step 2 of 3: urocanate hydratase (EC 4.2.1.49). Genes: hutU (FHS38_003142, A0A7W7LBD5)
  4-imidazolone-5-propanoate = trans-urocanate + H2O [RHEA:13101]
Step 3 of 3: imidazolonepropionase (EC 3.5.2.7). Genes: hutI (FHS38_003145, A0A7W7LBD0)
  4-imidazolone-5-propanoate + H2O = N-formimidoyl-L-glutamate [RHEA:23660]
